Siroheme biosynthesis in Urechidicola croceus

Class: Porphyrin-containing compound metabolism. Proteins placed by automatic annotation (unreviewed entries).

Sub-pathway: sirohydrochlorin from precorrin-2
Step 1 of 1: precorrin-2 dehydrogenase (EC 1.3.1.76). Genes: LPB138_07915 (A0A1D8P7P9)
  precorrin-2 + NAD(+) = sirohydrochlorin + NADH + 2 H(+) [RHEA:15613]
